Organism: Oryza brachyantha
Source: MapMan bin assignment (PLAZA 5.0)

Genes assigned to this bin (1):
- LOC102717058 (uncharacterized LOC102717058)

MapMan bin: DNA damage response > DNA damage sensing and signalling > DNA damage checkpoint activation > 9-1-1 DNA damage sensor complex > component HUS1
Identifier: 14.1.3.2.3
Parent bin: DNA damage response > DNA damage sensing and signalling > DNA damage checkpoint activation > 9-1-1 DNA damage sensor complex
